Organism: Solanum tuberosum
Source: MapMan bin assignment (Mercator4 v7, UniTato)

Genes assigned to this bin (1):
- Soltu.DM.06G007740

MapMan bin: External stimuli response > pathogen > effector-triggered immunity (ETI) machinery > TNL-mediated effector-triggered immunity > regulatory protein *(TC1)
Identifier: 26.11.2.1.6
Parent bin: External stimuli response > pathogen > effector-triggered immunity (ETI) machinery > TNL-mediated effector-triggered immunity
